TCA cycle in Rhodococcus kyotonensis KB10
Subsystem of EMBL GEMs Rhodococcus kyotonensis KB10, a genome-scale metabolic model of Rhodococcus kyotonensis KB10. It holds 3 reactions and 5 genes.
The model file names no subsystems; reactions are grouped by the subsystem or pathway that their identifiers have in BiGG, VMH, KEGG or MetaCyc, so a group may be only a fragment of its pathway.

reaction | equation | compartment | EC | gene rule | PMID
PC: Pyruvate carboxylase | ATP + Bicarbonate + Pyruvate → ADP + H+ + Oxaloacetate + Phosphate | cytosol | 6.4.1.1 | WP_068424472.1 or WP_068428508.1 | -
PDHcr: Pyruvate dehydrogenase (dihydrolipoamide dehydrogenase) reversible | NAD+ + Dihydrolipoamide → H+ + NADH + Lipoamide | cytosol | 1.8.1.4 | WP_068422197.1 or (WP_068424566.1 and WP_068431986.1) | -
AKGDa: Oxoglutarate dehydrogenase (lipoamide) | 2-Oxoglutarate + H+ + Lipoamide ⇌ CO2 + S Succinyldihydrolipoamide | cytosol | 1.2.4.2 | - | -

Genes: WP_068424472.1, WP_068428508.1, WP_068422197.1, WP_068424566.1, WP_068431986.1